Organism: Gramella jeungdoensis. Proteins placed by automatic annotation (unreviewed entries).

Sub-pathway: AMP from ADP
Step 1 of 1: adenylate kinase (EC 2.7.4.3). Genes: adk (E2488_07080, A0A4Y8AV80)
  AMP + ATP = 2 ADP [RHEA:12973]

Sub-pathway: AMP from adenine
Step 1 of 1: adenine phosphoribosyltransferase (EC 2.4.2.7). Genes: apt (E2488_12590, A0A4Y8AQG6)
  AMP + diphosphate = 5-phospho-alpha-D-ribose 1-diphosphate + adenine [RHEA:16609]

Pathway: AMP biosynthesis via salvage pathway (purine metabolism) in Gramella jeungdoensis.
